# Glycine, serine and threonine metabolism - Comamonas piscis
KEGG pathway cpis00260
Organism: Comamonas piscis (Prokaryotes > Bacteria > Betaproteobacteria > Comamonas)
Derived from the reference map by orthology, which does not show that the pathway is active here.
Only part of this genome's gene assignments is listed here.
Class: Metabolism > Amino acid metabolism

Glycine cleavage system (module M00621, complete in this genome):
(1) Glycine + Lipoylprotein <=> [Protein]-S8-aminomethyldihydrolipoyllysine + CO2 (R03425, EC 1.4.4.2). Catalysed by glycine cleavage system P protein (glycine dehydrogenase): gcvP (HS961_16050).
(2) [Protein]-S8-aminomethyldihydrolipoyllysine + Tetrahydrofolate <=> Dihydrolipoylprotein + 5,10-Methylenetetrahydrofolate + Ammonia (R04125, EC 2.1.2.10). Catalysed by glycine cleavage system T protein (aminomethyltransferase): gcvT (HS961_16040).
(3) Dihydrolipoylprotein => Lipoylprotein. Dihydrolipoylprotein + NAD+ <=> Lipoylprotein + NADH + H+ (R03815, EC 1.8.1.4). Catalysed by dihydrolipoyl dehydrogenase: lpdA (HS961_13300), lpdA (HS961_14015).
(4) From the substrate of step 2: Glycine + Tetrahydrofolate => Ammonia + 5,10-Methylenetetrahydrofolate. Glycine + Tetrahydrofolate + NAD+ <=> 5,10-Methylenetetrahydrofolate + Ammonia + CO2 + NADH + H+ (R01221, EC 1.4.1.27). Catalysed by glycine cleavage system P protein (glycine dehydrogenase): gcvP; dihydrolipoyl dehydrogenase: lpdA; glycine cleavage system T protein (aminomethyltransferase): gcvT; glycine cleavage system H protein: gcvH (HS961_16045).

Serine biosynthesis, glycerate-3P => serine (module M00020, partly present):
(1) 3-Phospho-D-glycerate <=> 3-Phosphonooxypyruvate. Reaction R01513.
(2) 3-Phosphonooxypyruvate <=> O-Phospho-L-serine. O-Phospho-L-serine + 2-Oxoglutarate <=> 3-Phosphonooxypyruvate + L-Glutamate (R04173, EC 2.6.1.52). Catalysed by phosphoserine aminotransferase: serC (HS961_17435).
(3) O-Phospho-L-serine => L-Serine. O-Phospho-L-serine + H2O <=> L-Serine + Orthophosphate (R00582, EC 3.1.3.3). Catalysed by phosphoserine phosphatase: serB (HS961_09590).

Further reactions:
L-Aspartate => 4-Phospho-L-aspartate. ATP + L-Aspartate <=> ADP + 4-Phospho-L-aspartate (R00480, EC 2.7.2.4). Catalysed by aspartate kinase: HS961_10275.
4-Phospho-L-aspartate => L-Aspartate 4-semialdehyde. L-Aspartate 4-semialdehyde + Orthophosphate + NADP+ <=> 4-Phospho-L-aspartate + NADPH + H+ (R02291, EC 1.2.1.11). Catalysed by aspartate-semialdehyde dehydrogenase: asd (HS961_07790).
2-Phospho-D-glycerate <=> 3-Phospho-D-glycerate (R01518, EC 5.4.2.11). Catalysed by 2,3-bisphosphoglycerate-dependent phosphoglycerate mutase: gpmA (HS961_07435).

Modules complete in this genome:
Glycine cleavage system (M00621)
